Organism: Lutibacter flavus. Proteins placed by automatic annotation (unreviewed entries).

Sub-pathway: glutaryl-CoA from L-lysine
Step 6 of 6: dihydrolipoyllysine-residue succinyltransferase (EC 2.3.1.61). Genes: SAMN04488111_1785 (A0A238XBD9)
  N(6)-[(R)-dihydrolipoyl]-L-lysyl-[protein] + succinyl-CoA = N(6)-[(R)-S(8)-succinyldihydrolipoyl]-L-lysyl-[protein] + CoA [RHEA:15213]

Pathway: L-lysine degradation via saccharopine pathway (amino-acid degradation) in Lutibacter flavus.
